MapMan bin: Clade-specific metabolism > Brassicaceae > glucosinolate biosynthesis > secondary modifications
Species: Elaeis guineensis
Database: MapMan bin assignment (PLAZA 5.0)
Identifier: 30.1.1.10
Parent bin: Clade-specific metabolism > Brassicaceae > glucosinolate biosynthesis
Child terms with annotated genes: Clade-specific metabolism > Brassicaceae > glucosinolate biosynthesis > secondary modifications > benzoyl-CoA ligase (BZO1) (2)

Clade-specific metabolism > Brassicaceae > glucosinolate biosynthesis > secondary modifications > benzoyl-CoA ligase (BZO1) (2):
p5.00_sc00017_p0042, p5.00_sc00105_p0019
